Organism: Geodermatophilus aquaeductus. Proteins placed by automatic annotation (unreviewed entries).

Sub-pathway: heme O from protoheme
Step 1 of 1: heme o synthase (EC 2.5.1.141). Genes: ctaB (SAMN06273567_10828, A0A521FE08)
  heme b + (2E,6E)-farnesyl diphosphate + H2O = Fe(II)-heme o + diphosphate [RHEA:28070]

Pathway: heme O biosynthesis (porphyrin-containing compound metabolism) in Geodermatophilus aquaeductus.
